RBM8A: predicted functional interactions
Reactome functional interaction network. Organism: Homo sapiens.

- RBM8A has a predicted functional interaction (classifier score) with ABCE1 (0.91), EIF2S1 (0.89), G3BP2 (0.92), LARP7 (0.92), LSM2 (0.89), LSM3 (0.91), RBM28 (0.92), RBM39 (0.92), RBM42 (0.92), SNRPA (0.92), SRPK1 (0.94).